Cholesterol metabolism in Corythaeola cristata

Class: Steroid metabolism. Proteins placed by automatic annotation (unreviewed entries).

Member: glucosylceramidase (EC 3.2.1.45); galactosylceramidase (EC 3.2.1.46). Genes: Gba (CORCRI_R05816, A0A851M5F0)
  a beta-D-glucosyl-(1<->1')-N-acylsphing-4-enine + H2O = an N-acylsphing-4-enine + D-glucose [RHEA:13269]
  a beta-D-glucosyl-(1<->1')-N-acylsphing-4-enine + cholesterol = cholesteryl 3-beta-D-glucoside + an N-acylsphing-4-enine [RHEA:58264]
  1-(beta-D-galactosyl)-N-dodecanoylsphing-4-enine + cholesterol = cholesteryl 3-beta-D-galactoside + N-dodecanoylsphing-4-enine [RHEA:70255]
  beta-D-glucosyl-N-(9Z-octadecenoyl)-sphing-4E-enine + cholesterol = N-(9Z-octadecenoyl)-sphing-4-enine + cholesteryl 3-beta-D-glucoside [RHEA:58324]
  a beta-D-galactosyl-(1<->1')-N-acylsphing-4-enine + cholesterol = cholesteryl 3-beta-D-galactoside + an N-acylsphing-4-enine [RHEA:70235]
  a beta-D-galactosyl-(1<->1')-N-acylsphing-4-enine + H2O = D-galactose + an N-acylsphing-4-enine [RHEA:14297]
  cholesteryl 3-beta-D-glucoside + H2O = cholesterol + D-glucose [RHEA:11956]
  beta-D-glucosyl-N-octanoylsphing-4E-enine + cholesterol = N-octanoylsphing-4-enine + cholesteryl 3-beta-D-glucoside [RHEA:70303]
  beta-D-glucosyl-(1<->1')-N-(15Z-tetracosenoyl)-sphing-4-enine + cholesterol = N-(15Z-tetracosenoyl)-sphing-4-enine + cholesteryl 3-beta-D-glucoside [RHEA:70315]
  beta-D-glucosyl-N-dodecanoylsphing-4-enine + cholesterol = N-dodecanoylsphing-4-enine + cholesteryl 3-beta-D-glucoside [RHEA:70307]
  a beta-D-xylosyl-(1<->1')-N-acylsphing-4-enine + cholesterol = cholesteryl 3-beta-D-xyloside + an N-acylsphing-4-enine [RHEA:70239]
  beta-D-xylosyl-(1<->1')-N-(9Z-octadecenoyl)-sphing-4-enine + cholesterol = cholesteryl 3-beta-D-xyloside + N-(9Z-octadecenoyl)-sphing-4-enine [RHEA:70251]
  beta-D-glucosyl-(1<->1)-N-octadecanoylsphing-4-enine + cholesterol = cholesteryl 3-beta-D-glucoside + N-octadecanoylsphing-4-enine [RHEA:70311]
Member: adrenodoxin-NADP(+) reductase (EC 1.18.1.6). Genes: Fdxr (CORCRI_R02319, A0A851M2Q9)
  2 reduced [adrenodoxin] + NADP(+) + H(+) = 2 oxidized [adrenodoxin] + NADPH [RHEA:42312]
Other members. Genes: Star (CORCRI_R05358, A0A851LFC4)
